Organism: Lentilactobacillus hilgardii DSM 20176 = ATCC 8290. Proteins placed by automatic annotation (unreviewed entries).

Sub-pathway: adenosylcobalamin from cob(II)yrinate a,c-diamide
Step 2 of 7: corrinoid adenosyltransferase (EC 2.5.1.17). Genes: HMPREF0519_0934 (C0XI73)
  2 cob(II)alamin + reduced [electron-transfer flavoprotein] + 2 ATP = 2 adenosylcob(III)alamin + 2 triphosphate + oxidized [electron-transfer flavoprotein] + 3 H(+) [RHEA:28671]
  2 cob(II)yrinate a,c diamide + reduced [electron-transfer flavoprotein] + 2 ATP = 2 adenosylcob(III)yrinate a,c-diamide + 2 triphosphate + oxidized [electron-transfer flavoprotein] + 3 H(+) [RHEA:11528]
Step 7 of 7: adenosylcobinamide-GDP ribazoletransferase (EC 2.7.8.26). Genes: cobS (HMPREF0519_1307, C0XJ96), cobS (HMPREF0519_1878, C0XKW7)
  alpha-ribazole 5'-phosphate + adenosylcob(III)inamide-GDP = adenosylcob(III)alamin 5'-phosphate + GMP + H(+) [RHEA:23560]
  alpha-ribazole + adenosylcob(III)inamide-GDP = adenosylcob(III)alamin + GMP + H(+) [RHEA:16049]

Pathway: adenosylcobalamin biosynthesis (cofactor biosynthesis) in Lentilactobacillus hilgardii DSM 20176 = ATCC 8290.
